Organism: marine gamma proteobacterium HTCC2143. Proteins placed by automatic annotation (unreviewed entries).

Sub-pathway: UDP-N-acetyl-alpha-D-glucosamine from N-acetyl-alpha-D-glucosamine 1-phosphate
Step 1 of 1: UDP-N-acetylglucosamine diphosphorylase (EC 2.7.7.23); glucosamine-1-phosphate N-acetyltransferase (EC 2.3.1.157). Genes: glmU (GP2143_15401, A0Y950)
  N-acetyl-alpha-D-glucosamine 1-phosphate + UTP + H(+) = UDP-N-acetyl-alpha-D-glucosamine + diphosphate [RHEA:13509]
  alpha-D-glucosamine 1-phosphate + acetyl-CoA = N-acetyl-alpha-D-glucosamine 1-phosphate + CoA + H(+) [RHEA:13725]

Pathway: UDP-N-acetyl-alpha-D-glucosamine biosynthesis (nucleotide-sugar biosynthesis) in marine gamma proteobacterium HTCC2143.
